L-leucine degradation I

Organism: Vitis vinifera
Source: GrapeCyc enzyme list, placed on PMN pathways by enzyme name (computationally predicted pathway/genome database)

Steps:
1. L-leucine + 2-oxoglutarate <=> L-glutamate + 4-methyl-2-oxopentanoate (EC 2.6.1.6, 2.6.1.42; BRANCHED-CHAINAMINOTRANSFERLEU-RXN)
   enzyme: leucine transaminase, encoded by Vitvi07g04666, Vitvi18g02625, Vitvi18g02627, Vitvi14g00281, Vitvi01g00672
2. 4-methyl-2-oxopentanoate + coenzyme A + NAD+ => isovaleryl-CoA + CO2 + NADH (EC 1.2.1.25; 2KETO-4METHYL-PENTANOATE-DEHYDROG-RXN)
   no enzyme is linked to this step in the database
3. isovaleryl-CoA + an oxidized electron-transfer flavoprotein + H+ => 3-methylcrotonyl-CoA + a reduced electron-transfer flavoprotein (EC 1.3.8.4; RXN0-2301)
   enzyme: isovaleryl-CoA dehydrogenase, encoded by Vitvi06g00312
4. 3-methylcrotonyl-CoA + hydrogen carbonate + ATP => 3-methylglutaconyl-CoA + ADP + phosphate + H+ (EC 6.4.1.4; METHYLCROTONYL-COA-CARBOXYLASE-RXN)
   enzyme: 3-methylcrotonyl-CoA carboxylase, encoded by Vitvi15g01733, Vitvi02g01012, Vitvi07g00099, Vitvi03g00513
5. H2O + 3-methylglutaconyl-CoA => (S)-3-hydroxy-3-methylglutaryl-CoA (EC 4.2.1.18; METHYLGLUTACONYL-COA-HYDRATASE-RXN)
   enzyme: methylglutaconyl-CoA hydratase, encoded by Vitvi02g01774
6. (S)-3-hydroxy-3-methylglutaryl-CoA => acetoacetate + acetyl-CoA (EC 4.1.3.4; HYDROXYMETHYLGLUTARYL-COA-LYASE-RXN)
   enzyme: hydroxymethylglutaryl-CoA lyase, encoded by Vitvi08g00972, Vitvi06g01161, Vitvi06g01872

Genes (14): Vitvi07g04666, Vitvi18g02625, Vitvi18g02627, Vitvi14g00281, Vitvi01g00672, Vitvi06g00312, Vitvi15g01733, Vitvi02g01012, Vitvi07g00099, Vitvi03g00513, Vitvi02g01774, Vitvi08g00972, Vitvi06g01161, Vitvi06g01872

Identifier: LEU-DEG2-PWY
Pathway class: L-leucine Degradation
Evidence in the reference record: computational

Summary (from the reference record of this pathway):
In plants the branched-chain amino acids, leucine, isoleucine and valine, can be broken down. The end products of the catabolic pathways, acetyl-CoA, propionyl-CoA and acetoacetate, enter the TCA cycle to generate energy. The branched-chain amino acids promote their own degradations, but only during seed germination, senescence, or under sugar starvation. It suggests the degradation pathways provide alternative carbon sources for the plant during severe conditions. In addition, the branched-chain amino acids and their derived alpha-keto acids are cytotoxic. Thus the degradation pathways may be an important detoxification mechanism to prevent their build-up. Degradation of the three branched-chain amino acids shares the same enzymes for the initial steps. All the Arabidopsis enzymes for leucine degradation have been detected in mitochondria [PMID 14764908], suggesting a mitochondrial location of the pathway. A few later step enzymes for isoleucine and valine degradation were not detected in this organelle. Rather, they were found in peroxisomes. It is possible that the degradation of isoleucine and valine spans mitochondria and peroxisomes in Arabidopsis [PMID 14764908]. In some other plants including mung bean and sunflower, isolated peroxisomes can convert labeled branched-chain amino acids to propionyl- and acetyl-CoAs. It indicates peroxisomes could be the sole location of branched-chain amino acid degradation pathways in certain species [PMID 16666252, 16667190].
